Organism: Nocardia neocaledoniensis. Proteins placed by automatic annotation (unreviewed entries).

Sub-pathway: sulfite from sulfate
Step 1 of 3: sulfate adenylyltransferase (EC 2.7.7.4); adenylyl-sulfate kinase (EC 2.7.1.25). Genes: cysC (DFR69_10612, A0A317NGI4)
  sulfate + ATP + H(+) = adenosine 5'-phosphosulfate + diphosphate [RHEA:18133]
  adenosine 5'-phosphosulfate + ATP = 3'-phosphoadenylyl sulfate + ADP + H(+) [RHEA:24152]

Pathway: hydrogen sulfide biosynthesis (sulfur metabolism) in Nocardia neocaledoniensis.
